Organism: Micromonas commoda
Source: MapMan bin assignment (PLAZA 5.0)

Genes assigned to this bin (1):
- MCO04G390

MapMan bin: Protein homeostasis > proteolysis > cysteine-type peptidase activities > C26-class gamma-glutamyl peptidase
Identifier: 19.4.1.5
Parent bin: Protein homeostasis > proteolysis > cysteine-type peptidase activities
